Biotin biosynthesis in Parascardovia denticolens DSM 10105 JCM 12538

Genome GCF_001042675.1 (Actinomycetota); 2 of 8 orthologous groups present.

- UbiE, Ubiquinone/menaquinone biosynthesis C-methylase UbiE/MenG (COG2226): PSDT_RS03095 (WP_006289422.1, 260 aa)
- BirA2, Biotin-protein ligase (COG0340; EC 6.3.4.15): PSDT_RS06245 (WP_006290173.1, 357 aa)
  biotin + L-lysyl-[protein] + ATP = N(6)-biotinyl-L-lysyl-[protein] + AMP + diphosphate + H(+)
Not found in this genome: CypX (COG2124), BioW (COG1424), BioF (COG0156), BioA (COG0161), BioD (COG0132), BioB (COG0502)
